xylan biosynthesis

Organism: Zea mays NC358
Source: MaizeGDB_E2P2_NC358 E2P2 pathway table (computationally predicted pathway/genome database)

Identifier: PWY-5800
Pathway class: Secondary Cell Wall
Linked pathways: UDP-α-D-xylose -> UDP-α-D-xylose biosynthesis
Evidence in the reference record: experimental
References: PMID 17944810

Summary (from the reference record of this pathway):
Xylans are a major group of hemicellulose present in the plant cell wall especially in the secondary cell wall and considered to be the second most abundant biopolymer in the plant kingdom. They consist of an β-(1- 4) linked D-xylosyl back bone partially substituted on C2 or C3 position with α- linked L-arabinose or acetyl esters or 4-O-methyl D-glucuronate or D-glucuronate. The ratio and type of substitution vary from plant to plant and even between cell types with in the same plant. While the primary cell walls of dicot plants have α-D-glucuronate (GlcA) and/or 4-O-methyl-α-D-glucuronate (4-O-Me-GlcA) residues as at O-2 of one out of every 6 to 12 xylosyl residue, the xylans in primary walls of grasses have abundant α-L-arabinofuranosyl side chains attached through (1-3) and (1-2) linkages and have only a small amount of glucuronosyl side chains[PMID 11469588].

Reaction steps:
1. UDP-α-D-xylose + a (1→4)-β-D-xylan => UDP + a (1→4)-β-D-xylan (EC 2.4.2.24; RXN-9104)
   enzyme: 1,4-beta-D-xylan synthase, encoded by Zm00037ab013650, Zm00037ab024930, Zm00037ab043270, Zm00037ab047800, Zm00037ab068590, Zm00037ab075990, Zm00037ab090220, Zm00037ab091500, Zm00037ab106740, Zm00037ab111830, Zm00037ab139570, Zm00037ab152340, Zm00037ab157910, Zm00037ab173170, Zm00037ab227990, Zm00037ab234620, Zm00037ab235920, Zm00037ab244370, Zm00037ab269670, Zm00037ab277550, Zm00037ab283970, Zm00037ab299780, Zm00037ab301510, Zm00037ab311910, Zm00037ab328170, Zm00037ab328180, Zm00037ab328200, Zm00037ab336970, Zm00037ab347340, Zm00037ab350090, Zm00037ab359440, Zm00037ab383210, Zm00037ab386370, Zm00037ab400630, Zm00037ab403220, Zm00037ab414370, Zm00037ab419920, Zm00037ab423540, Zm00037ab429170, Zm00037ab436940
2. UDP-α-D-glucuronate + a (1→4)-β-D-xylan => a glucuronoxylan + UDP (EC 2.4.1; RXN-9094)
   no enzyme is linked to this step in the database
3. UDP-β-L-arabinopyranose + a (1→4)-β-D-xylan => an arabinoxylan + UDP (EC 2.4.2; RXN-9093)
   no enzyme is linked to this step in the database
   follows step 1

Genes (40): Zm00037ab013650, Zm00037ab024930, Zm00037ab043270, Zm00037ab047800, Zm00037ab068590, Zm00037ab075990, Zm00037ab090220, Zm00037ab091500, Zm00037ab106740, Zm00037ab111830, Zm00037ab139570, Zm00037ab152340, Zm00037ab157910, Zm00037ab173170, Zm00037ab227990, Zm00037ab234620, Zm00037ab235920, Zm00037ab244370, Zm00037ab269670, Zm00037ab277550, Zm00037ab283970, Zm00037ab299780, Zm00037ab301510, Zm00037ab311910, Zm00037ab328170, Zm00037ab328180, Zm00037ab328200, Zm00037ab336970, Zm00037ab347340, Zm00037ab350090, Zm00037ab359440, Zm00037ab383210, Zm00037ab386370, Zm00037ab400630, Zm00037ab403220, Zm00037ab414370, Zm00037ab419920, Zm00037ab423540, Zm00037ab429170, Zm00037ab436940
